Predicted complex ALKBH5-C19orf47-CCDC9B-RBM27 and others
Organism: Homo sapiens
Complex Portal accession: CPX-22012

Components:
1. ALKBH5 (RNA demethylase ALKBH5, UniProt Q6P6C2)
2. CCDC9B (Coiled-coil domain-containing protein 9B, UniProt Q6ZUT6)
3. C19orf47 (Uncharacterized protein C19orf47, UniProt Q8N9M1)
4. RBM33 (RNA-binding protein 33, UniProt Q96EV2)
5. THOC1 (THO complex subunit 1, UniProt Q96FV9)
6. RBM27 (RNA-binding protein 27, UniProt Q9P2N5)

hu.MAP: huMAP3_05165.1
Evidence: machine learning method evidence used in automatic assertion (ECO:0008004)